Lipoprotein biosynthesis (N-acyl transfer) in Pelomicrobium methylotrophicum

Class: Protein modification. Proteins placed by automatic annotation (unreviewed entries).

Member: apolipoprotein N-acyltransferase (EC 2.3.1.269). Genes: lnt (FR698_14330, A0A5C7ES41)
  N-terminal S-1,2-diacyl-sn-glyceryl-L-cysteinyl-[lipoprotein] + a glycerophospholipid = N-acyl-S-1,2-diacyl-sn-glyceryl-L-cysteinyl-[lipoprotein] + a 2-acyl-sn-glycero-3-phospholipid + H(+) [RHEA:48228]
